Glyoxylate cycle in Pseudomonas pohangensis

Class: Carbohydrate metabolism. Proteins placed by automatic annotation (unreviewed entries).

Sub-pathway: (S)-malate from isocitrate
Step 2 of 2: malate synthase (EC 2.3.3.9). Genes: glcB (SAMN05216296_2937, A0A1H2HDT9)
  glyoxylate + acetyl-CoA + H2O = (S)-malate + CoA + H(+) [RHEA:18181]
